Glycerol degradation via glycerol kinase pathway in Haloarcula japonica DSM 6131

Class: Polyol metabolism. Proteins placed by automatic annotation (unreviewed entries).

Sub-pathway: sn-glycerol 3-phosphate from glycerol
Step 1 of 1: glycerol kinase (EC 2.7.1.30). Genes: glpK (C444_11892, M0L7I6)
  glycerol + ATP = sn-glycerol 3-phosphate + ADP + H(+) [RHEA:21644]

Sub-pathway: glycerone phosphate from sn-glycerol 3-phosphate (anaerobic route)
Step 1 of 1: glycerol-3-phosphate dehydrogenase (EC 1.1.5.3). Genes: C444_11882 (M0LAP6)
  a quinone + sn-glycerol 3-phosphate = dihydroxyacetone phosphate + a quinol [RHEA:18977]
